Organism: Schizopora paradoxa. Proteins placed by automatic annotation (unreviewed entries).

Sub-pathway: (R)-pantoate from 3-methyl-2-oxobutanoate
Step 1 of 2: 3-methyl-2-oxobutanoate hydroxymethyltransferase (EC 2.1.2.11). Genes: SCHPADRAFT_902658 (A0A0H2RSV3)
  (6R)-5,10-methylene-5,6,7,8-tetrahydrofolate + 3-methyl-2-oxobutanoate + H2O = 2-dehydropantoate + (6S)-5,6,7,8-tetrahydrofolate [RHEA:11824]

Sub-pathway: (R)-pantothenate from (R)-pantoate and beta-alanine
Step 1 of 1: pantoate--beta-alanine ligase (AMP-forming) (EC 6.3.2.1). Genes: SCHPADRAFT_909503 (A0A0H2RD53)
  (R)-pantoate + beta-alanine + ATP = (R)-pantothenate + AMP + diphosphate + H(+) [RHEA:10912]

Pathway: (R)-pantothenate biosynthesis (cofactor biosynthesis) in Schizopora paradoxa.
